Organism: Petunia axillaris
Source: MapMan bin assignment (PLAZA 5.0)

Genes assigned to this bin (2):
- Peaxi162Scf00197g00034
- Peaxi162Scf00507g00009

MapMan bin: Protein biosynthesis > organelle machinery > mitochondrial ribosome > large ribosomal subunit proteome > component mtRPL2-N-terminal
Identifier: 17.7.1.1.2
Parent bin: Protein biosynthesis > organelle machinery > mitochondrial ribosome > large ribosomal subunit proteome
